EMBL GEMs Caldanaerobius polysaccharolyticus DSM 13641: Alanine and Aspartate Metabolism
Organism: Caldanaerobius polysaccharolyticus DSM 13641
6 reactions and 8 genes.
The model file names no subsystems; reactions are grouped by the subsystem or pathway that their identifiers have in BiGG, VMH, KEGG or MetaCyc, so a group may be only a fragment of its pathway.

reaction | equation | compartment | EC | gene rule | PMID
Alanine racemase | L-Alanine <-> D-Alanine | cytosol | 5.1.1.1 | WP_026487445.1 | -
L-alanine transaminase | 2-Oxoglutarate + L-Alanine <-> L-Glutamate + Pyruvate | cytosol | 2.6.1.2 | WP_026485831.1 | -
Aspartate transaminase | 2-Oxoglutarate + L-Aspartate <-> L-Glutamate + Oxaloacetate | cytosol | 2.6.1.1 | WP_026485724.1 or WP_026486554.1 or WP_051586017.1 | -
E L-alanine-alpha-keto acid aminotransferase | L-Alanine + Oxaloacetate <-> L-Aspartate + Pyruvate | cytosol | 2.6.1.12 | WP_084295165.1 | -
Asparagine synthase (glutamine-hydrolysing) | L-Aspartate + ATP + L-Glutamine + H2O -> AMP + L-Asparagine + L-Glutamate + H+ + Diphosphate | cytosol | 6.3.5.4 | WP_026487136.1 | -
L-aspartase | L-Aspartate -> Fumarate + Ammonium | cytosol | 4.3.1.1 | WP_026486371.1 | -

Genes: WP_026487445.1, WP_026485831.1, WP_026487136.1, WP_026486371.1, WP_026485724.1, WP_026486554.1, WP_051586017.1, WP_084295165.1